Xam_rpfCGH_CSM_DEGs_workspace (davidoctaviobotero/Xpm_metabolic_model): Alanine and Aspartate Metabolism
Organism: Xanthomonas phaseoli pv. manihotis str. CIO151
4 reactions and 8 genes.
The model file names no subsystems; reactions are grouped by the subsystem or pathway that their identifiers have in BiGG, VMH, KEGG or MetaCyc, so a group may be only a fragment of its pathway.

- D-Alanine <-> L-Alanine in the cytosol. Alanine racemase (EC 5.1.1.1), encoded by 1185660.4.peg.3765 or 1185660.4.peg.1846.
- H+ + H2O + FAD + D-Alanine <-> Pyruvate + FADH2 + Ammonium in the cytosol. D-Amino acid dehydrogenase (EC 1.4.99.1), encoded by 1185660.4.peg.3766 or 1185660.4.peg.2660.
- H2O + L-Asparagine -> Ammonium + L-Aspartate in the cytosol. L-asparaginase (EC 3.5.1.1, 3.5.1.38, 3.5.5.4), encoded by 1185660.4.peg.959 or 1185660.4.peg.2814.
- ATP C10H12N5O13P3 + H2O + L-Glutamine + L-Aspartate -> H+ + L-Glutamate + Diphosphate + AMP C10H12N5O7P + L-Asparagine in the cytosol. Asparagine synthase (glutamine-hydrolysing) (EC 6.3.5.4), encoded by 1185660.4.peg.1339 or 1185660.4.peg.1291.